Organism: Xanthomonas hyacinthi. Proteins placed by automatic annotation (unreviewed entries).

Member: pyruvate, water dikinase (EC 2.7.9.2). Genes: XhyaCFBP1156_07040 (A0A2S7EZ96)
  pyruvate + ATP + H2O = phosphoenolpyruvate + AMP + phosphate + 2 H(+) [RHEA:11364]
Member: glucose-6-phosphate isomerase (EC 5.3.1.9). Genes: pgi (XhyaCFBP1156_07080, A0A2S7EZ70)
  alpha-D-glucose 6-phosphate = beta-D-fructose 6-phosphate [RHEA:11816]
Member: triose-phosphate isomerase (EC 5.3.1.1). Genes: tpiA (XhyaCFBP1156_14460, A0A2S7EUC8)
  D-glyceraldehyde 3-phosphate = dihydroxyacetone phosphate [RHEA:18585]

Pathway: gluconeogenesis (carbohydrate biosynthesis) in Xanthomonas hyacinthi.
